TRNA-queuosine biosynthesis in Pandoraea iniqua

Class: tRNA modification. Proteins placed by automatic annotation (unreviewed entries).

Member: preQ1 synthase (EC 1.7.1.13). Genes: queF (PIN31115_01193, A0A5E4T392)
  7-aminomethyl-7-carbaguanine + 2 NADP(+) = 7-cyano-7-carbaguanine + 2 NADPH + 3 H(+) [RHEA:13409]
Member: tRNA-guanosine(34) preQ1 transglycosylase (EC 2.4.2.29). Genes: tgt (PIN31115_01294, A0A5E4TDT8)
  7-aminomethyl-7-carbaguanine + guanosine(34) in tRNA = 7-aminomethyl-7-carbaguanosine(34) in tRNA + guanine [RHEA:24104]
Member: S-adenosylmethionine:tRNA ribosyltransferase-isomerase (EC 2.4.99.17). Genes: queA (PIN31115_01295, A0A5E4TDV6)
  7-aminomethyl-7-carbaguanosine(34) in tRNA + S-adenosyl-L-methionine = epoxyqueuosine(34) in tRNA + adenine + L-methionine + 2 H(+) [RHEA:32155]
Member: epoxyqueuosine reductase (EC 1.17.99.6). Genes: queH (PIN31115_01173, A0A5E4T205), queG (PIN31115_04318, A0A5E4Y7P5)
  epoxyqueuosine(34) in tRNA + AH2 = queuosine(34) in tRNA + A + H2O [RHEA:32159]
